Organism: Cyanidioschyzon merolae
Source: MapMan bin assignment (Mercator4 X4, Ensembl Plants 39)

1-Cys (1):
- CMC039C

Type-2 (1):
CYME_CMN109C

MapMan bin: Redox homeostasis > hydrogen peroxide removal > peroxiredoxin activities
Identifier: 10.4.3
Parent bin: Redox homeostasis > hydrogen peroxide removal
Child terms with annotated genes: Redox homeostasis > hydrogen peroxide removal > peroxiredoxin activities > 1-Cys peroxiredoxin (1-CysPrx) (1); Redox homeostasis > hydrogen peroxide removal > peroxiredoxin activities > type-2 peroxiredoxin (PrxII) (1)
